methylsalicylate degradation

Organism: Cucumis melo
Source: MuskmelonCyc enzyme list, placed on PMN pathways by enzyme name (computationally predicted pathway/genome database)

Steps:
1. methylsalicylate + H2O => H+ + salicylate + methanol (EC 3.1.1.1; RXNQT-4366)
   enzyme: methylsalicylate esterase, encoded by MELO3C007530.2, MELO3C007531.2, MELO3C007532.2
2. acibenzolar-S-methyl + H2O => acibenzolar + methanol (EC 3.1.1.1; RXN18C3-61)
   no enzyme is linked to this step in the database

Genes (3): MELO3C007530.2, MELO3C007531.2, MELO3C007532.2

Identifier: PWY18C3-24
Pathway class: Metabolic Clusters; Phenylpropanoid Derivative Degradation
Linked pathways: methylsalicylate -> methylsalicylate biosynthesis
Expected taxonomic range: Magnoliopsida
Expected taxonomic range: Magnoliopsida
References: PMID 2088175, 11459065, 7858199, 17746925, 9489012, 12297650, 18631626, 8758979, 8624439, 17108957, 15337097, 17834449, 12837250, 22785561, 22699612, 19820324, 21535470, 25584724, 27303403, 20687805, 19131332, 17916738, 14673096, 12223676, 15668381, 20621100

Summary (from the reference record of this pathway):
The conversion of methylsalicylate to salicylate is part of the systemic acquired resistance (SAR) in plants. Plant defense is based on the interaction between pathogen and host on the molecular level, often referred to as gene-for-gene interaction [PMID 2088175] which elicits a response such as ion flux changes, increased production of reactive oxygen species (ROS) or the release/production of salicylate, nitric oxide and increased expression of pathogen related (PR) genes [PMID 11459065]. The hydroxybenzoate salicylate has been recognized as a stress hormone that functions as a signal in the SAR pathway in plants [PMID 7858199]. It has been proposed to be involved in the activation of plant defensive actions at both the infection as well as distal, uninfected sites, hence acting systemically. Plants attacked by pathogens often accumulate high amounts of salicylate [PMID 17746925]. Salicylate can be metabolized in plants in various ways and may occur as a methylated [PMID 9489012] (see methylsalicylate biosynthesis) or glucose conjugated compound [PMID 12297650] (compare also with phenylpropanoid volatiles glycoconjugation (tomato)). The expression of pathogen related (PR) genes in tobacco when infected with the tobacco mosaic virus (TMV) is similar to PR gene expressions after treatment with exogenous salicylate [PMID 18631626]. At the same time levels of methylsalicylate rise up in response to pathogen invasion. Aside from pathogen infections systemic acquired resistance (SAR) has been reported to be induced by a number of chemicals such as the above mentioned salicylate but also the synthetic compound acibenzolar-S-methyl [PMID 8758979] and at least for local resistance 2,2,2,2'-tetra-fluoroacetophenone [PMID 20687805, 19131332]. The former is widely used in agriculture because of its low toxicological impact on plants compared to commercially used pesticides [PMID 8624439]. The plant immune system is fine-tuned to attacks of pathogens and may respond directly or indirectly in various ways, for instance in form of a hypersensitive response (HR) [PMID 17108957]. There are still many open questions regarding the SAR immune response in plants but a clearer picture of the process has been obtained over the last years (reviewed in [PMID 7858199]). Although salicylate has been reported to be involved in many developmental processes in plants including thermogenesis [PMID 17834449] and stresses of biotic or abiotic nature the main focus of research was upon its role in plant immune responses and respective signaling pathways. The mechanism through which salicylate operates in the SAR immune response appears to be via methylsalicylate, which functions as a mobile signal in the phloem [PMID 17916738] and is re-converted to salicylate at the target issues by the action of the methylsalicylate esterase. The released salicylate then initiates the SAR response and induces the expression of NPR genes [PMID 15337097]. The latter, particularly NPR1 might be induced via redox changes [PMID 12837250] and has also been shown to interact with other NPR genes [PMID 22785561, 22699612]. However, not all immune responses in plants are upregulated in the same way. Some defense related pathways are responsive to salicylate but independent of NPR1 [PMID 19820324, 21535470]. Consequently, salicylate may not act as an receptor in the traditional sense but through many targets in various developmental processes related to biochemistry, physiology and pathology in plants and animals ([PMID 14673096, 25584724] and summarized in [PMID 27303403]). The purified methylsalicylate esterase from Nicotiana tabacum (SABP2) [PMID 12223676] was studied with respect to local and systemic resistance against the tobacco mosaic virus (TMV) [PMID 14673096]. Biochemical and structural research of the protein revealed the high affinity towards salicylate which allows the regulation of the enzyme at distal, unaffected tissues. The catalytic triad characteristic for the α/β hydrolase superfamily (Ser-81, His-238, and Asp-210) was present in SABP2 with Ser-81 being determined as essential for esterase activity [PMID 15668381]. The SABP2 encoded protein was shown to also catalyze the conversion of acibenzolar-S-methyl to acibenzolar. Interestingly, SABP2 silenced plants treated with acibenzolar-S-methyl (ASM) were unable to induce the expression of pathogenesis related (PR) genes, especially PR-1 whereas the same plants treated with the esterase product, i.e. acibenzolar elicit a SAR response. This indicates that the SABP2 encoded methylsalicylate esterase does not act as receptor in the SAR immune response but rather as a biochemical mediator in the SAR signaling pathway [PMID 20621100]. In contrast to tobacco which has very low concentrations of salicylate in non-induced tissues, potato (Solanum tuberosum) contains naturally rather high amounts of salicylate. Nevertheless, the methylsalicyl esterase (MES1) characterized from potato exhibited not only comparable biochemical properties but also, via its catalyzed reaction to form salicylate from methylsalicylate, elicited corresponding immune responses in this plant. In general, silencing of MES1 in Solanum tuberosum resulted in a different SAR, increased the level of methylsalicylate at induced leaves under concurrent decreased levels of salicylate at distal, untreated tissues and diminished the expression of pathogen-related (PR) genes, e.g. PR-1 [PMID 20687805].
